MapMan bin: Chromatin organisation > DNA methylation > RNA-directed DNA methylation (RdDM) pathway > regulatory protein (IDN/IDP)
Species: Erigeron canadensis
Database: MapMan bin assignment (PLAZA 5.0)
Identifier: 12.5.1.4
Parent bin: Chromatin organisation > DNA methylation > RNA-directed DNA methylation (RdDM) pathway

Genes assigned to this bin (10):
- ECA233G6242
- ECA247G3586
- ECA238G2608
- ECA236G4734
- ECA233G4836
- ECA232G4779
- ECA247G3148
- ECA236G0987
- ECA247G2782
- ECA240G4408
